Organism: Tarenaya hassleriana
Source: MapMan bin assignment (PLAZA 5.0)

Genes assigned to this bin (2):
- THA.LOC104811666
- THA.LOC104818419

MapMan bin: Chromatin organisation > post-translational histone modification > histone deacetylation > SIRTUIN histone deacetylase
Identifier: 12.3.2.3
Parent bin: Chromatin organisation > post-translational histone modification > histone deacetylation
